alpha-Linolenic acid metabolism - Solanum verrucosum
KEGG pathway sver00592
Organism: Solanum verrucosum (Eukaryotes > Plants > Eudicots > Nightshade family)
The steps and any description are KEGG's general ones. This genome's genes are matched to them by orthology.
Only part of this genome's gene assignments is listed here.
Class: Metabolism > Lipid metabolism

Jasmonic acid biosynthesis (module M00113, complete in this genome)
1. (9Z,12Z,15Z)-Octadecatrienoic acid => 13(S)-HPOT. (9Z,12Z,15Z)-Octadecatrienoic acid + Oxygen <=> 13(S)-HPOT (R07869, EC 1.13.11.12). Catalysed by lipoxygenase: 125818159, 125820610.
2. 13(S)-HPOT => (9Z,15Z)-(13S)-12,13-Epoxyoctadeca-9,11,15-trienoic acid. 13(S)-HPOT <=> (9Z,15Z)-(13S)-12,13-Epoxyoctadeca-9,11,15-trienoic acid + H2O (R07863, EC 4.2.1.92). Catalysed by hydroperoxide dehydratase: 125817456, 125821620.
3. (9Z,15Z)-(13S)-12,13-Epoxyoctadeca-9,11,15-trienoic acid => (9S,13S,15Z)-12-Oxophyto-10,15-dienoate. Reaction R03402.
4. (9S,13S,15Z)-12-Oxophyto-10,15-dienoate => (9S,13S,15Z)-12-Oxo-10,11-dihydrophyto-15-enoate. Reaction R03401.
5. (9S,13S,15Z)-12-Oxo-10,11-dihydrophyto-15-enoate => OPC8-CoA. Reaction R07887.
6. OPC8-CoA => trans-2-Enoyl-OPC8-CoA. OPC8-CoA + FAD <=> trans-2-Enoyl-OPC8-CoA + FADH2 (R07888, EC 1.3.3.6). Catalysed by acyl-CoA oxidase: 125829463, 125840009.
7. trans-2-Enoyl-OPC8-CoA => 3-Oxo-OPC8-CoA. Reaction R07889 or R07890.
8. 3-Oxo-OPC8-CoA => OPC6-CoA. OPC6-CoA + Acetyl-CoA <=> CoA + 3-Oxo-OPC8-CoA (R07891, EC 2.3.1.16). Catalysed by acetyl-CoA acyltransferase 1: 125808743.
9. OPC6-CoA => trans-2-Enoyl-OPC6-CoA. OPC6-CoA + FAD <=> trans-2-Enoyl-OPC6-CoA + FADH2 (R07892, EC 1.3.3.6). Catalysed by acyl-CoA oxidase: 125829463, 125840009.
10. trans-2-Enoyl-OPC6-CoA => 3-Oxo-OPC6-CoA. Reaction R07893 or R07894.
11. 3-Oxo-OPC6-CoA => OPC4-CoA. OPC4-CoA + Acetyl-CoA <=> CoA + 3-Oxo-OPC6-CoA (R07895, EC 2.3.1.16). Catalysed by acetyl-CoA acyltransferase 1: 125808743.
12. OPC4-CoA => trans-2-Enoyl-OPC4-CoA. OPC4-CoA + FAD <=> trans-2-Enoyl-OPC4-CoA + FADH2 (R07896, EC 1.3.3.6). Catalysed by acyl-CoA oxidase: 125829463, 125840009.
13. trans-2-Enoyl-OPC4-CoA => 3-Oxo-OPC4-CoA. Reaction R07897 or R07898.
14. 3-Oxo-OPC4-CoA => (+)-7-Isojasmonic acid CoA. (+)-7-Isojasmonic acid CoA + Acetyl-CoA <=> CoA + 3-Oxo-OPC4-CoA (R07899, EC 2.3.1.16). Catalysed by acetyl-CoA acyltransferase 1: 125808743.
15. (+)-7-Isojasmonic acid CoA => (+)-7-Isojasmonic acid. Reaction R07902.

Further reactions
(9Z,12Z,15Z)-Octadecatrienoic acid => 9(S)-HPOT. (9Z,12Z,15Z)-Octadecatrienoic acid + Oxygen <=> 9(S)-HPOT (R07864, EC 1.13.11.12). Catalysed by lipoxygenase: 125818159, 125820610.
9(S)-HPOT => 9,10-EOT. 9(S)-HPOT <=> 9,10-EOT + H2O (R07865, EC 4.2.1.92). Catalysed by hydroperoxide dehydratase: 125817456, 125821620.
9(S)-HPOT => 3,6-Nonadienal + 9-Oxononanoic acid. 9(S)-HPOT <=> 9-Oxononanoic acid + 3,6-Nonadienal (R07868). Catalysed by hydroperoxide lyase: 125839795.
13(S)-HPOT => 3-Hexenal + 12-Oxo-9(Z)-dodecenoic acid. 13(S)-HPOT <=> 12-Oxo-9(Z)-dodecenoic acid + 3-Hexenal (R07870). Catalysed by hydroperoxide lyase: 125839795.
3-Hexenal => 3-Hexenol. 3-Hexenal + NADH + H+ <=> 3-Hexenol + NAD+ (R10783, EC 1.1.1.1). Catalysed by alcohol dehydrogenase class-P: 125838177.
(-)-Jasmonic acid => Methyl jasmonate. S-Adenosyl-L-methionine + (-)-Jasmonic acid <=> S-Adenosyl-L-homocysteine + Methyl jasmonate (R05759, EC 2.1.1.141). Catalysed by jasmonate O-methyltransferase: 125827741.
Phosphatidylcholine => (9Z,12Z,15Z)-Octadecatrienoic acid. Phosphatidylcholine + H2O <=> 1-Acyl-sn-glycero-3-phosphocholine + (9Z,12Z,15Z)-Octadecatrienoic acid (R07859, EC 3.1.1.4). Catalysed by secretory phospholipase A2: 125808549.

Modules complete in this genome
Jasmonic acid biosynthesis (M00113)
